Organism: Fusobacterium necrogenes. Proteins placed by automatic annotation (unreviewed entries).

Sub-pathway: AMP from ADP
Step 1 of 1: adenylate kinase (EC 2.7.4.3). Genes: adk (NCTC10723_01615, A0A377GYY5)
  AMP + ATP = 2 ADP [RHEA:12973]

Sub-pathway: AMP from adenine
Step 1 of 1: adenine phosphoribosyltransferase (EC 2.4.2.7). Genes: apt (NCTC10723_00451, A0A377GW75)
  AMP + diphosphate = 5-phospho-alpha-D-ribose 1-diphosphate + adenine [RHEA:16609]

Pathway: AMP biosynthesis via salvage pathway (purine metabolism) in Fusobacterium necrogenes.
